Pathway: Sphingolipid metabolism - Tessaracoccus sp. T2.5-30
KEGG pathway tez00600
Organism: Tessaracoccus sp. T2.5-30 (Prokaryotes > Bacteria > Actinomycetota > Tessaracoccus)
The steps and any description are KEGG's general ones. This genome's genes are matched to them by orthology.
Class: Metabolism > Lipid metabolism

Reactions
Digalactosylceramide => Galactosylceramide. Digalactosylceramide + H2O <=> Galactosylceramide + D-Galactose (R04019, EC 3.2.1.22). Catalysed by alpha-galactosidase: BKM78_04855, BKM78_09895, BKM78_09915, BKM78_14165.
Lactosylceramide => Glucosylceramide. Lactosylceramide + H2O <=> Glucosylceramide + D-Galactose (R03355, EC 3.2.1.23). Catalysed by beta-galactosidase: BKM78_06820, BKM78_07505.
GM4 => Galactosylceramide. Galactosylceramide + N-Acetylneuraminate <=> GM4 + H2O (R04018, EC 3.2.1.18). Catalysed by sialidase-1: BKM78_13850.
alpha-D-Galactosyl-(1->4)-beta-D-galactosyl-(1->4)-beta-D-glucosyl-(1<->1)-ceramide => Lactosylceramide. alpha-D-Galactosyl-(1->4)-beta-D-galactosyl-(1->4)-beta-D-glucosyl-(1<->1)-ceramide + H2O <=> D-Galactose + Lactosylceramide (R03618, EC 3.2.1.22). Catalysed by alpha-galactosidase: BKM78_04855, BKM78_09895, BKM78_09915, BKM78_14165.
GM3 => Lactosylceramide. Lactosylceramide + N-Acetylneuraminate <=> GM3 + H2O (R03491, EC 3.2.1.18). Catalysed by sialidase-1: BKM78_13850.
